Organism: Homo sapiens

Predicted complexes listed under this subunit:
- SKIC2, [this subunit] [hu.MAP2]
- EDNRB, GCN1, [this subunit] [hu.MAP3]
- APBB2, OSBPL2, [this subunit] [hu.MAP]
- SKIC2, SKIC3, [this subunit] [hu.MAP, hu.MAP2]
- SKIC2, SKIC3, SACK1H, SDF2, OSBPL2, [this subunit] [hu.MAP2]
- PYCR1, OXA1L, TIMM50, GCDH, [this subunit], AASS, AFG3L2 [hu.MAP3]
- PYCR1, OXA1L, TIMM50, COQ8A, GCDH, RNF5, [this subunit], AASS, AFG3L2 [hu.MAP3]

Subunit: UNC45A